Heme A biosynthesis in Erythrobacter mangrovi

Class: Porphyrin-containing compound metabolism. Proteins placed by automatic annotation (unreviewed entries).

Sub-pathway: heme A from heme O
Step 1 of 1: heme a synthase (EC 1.17.99.9). Genes: ctaA (HQR01_05545, A0A7D4ATB3)
  Fe(II)-heme o + 2 A + H2O = Fe(II)-heme a + 2 AH2 [RHEA:63388]
